Mismatch repair - Campylobacter showae
KEGG pathway csho03430
Organism: Campylobacter showae (Prokaryotes > Bacteria > Campylobacterota > Campylobacter)
Projected from a reference pathway through KEGG orthologs, so not all of it need apply to this organism.
Class: Genetic Information Processing > Replication and repair

[Genes]
- mutS2 (CSHOW_0520): DNA mismatch binding protein, MutS2 family [K07456]
- CSHOW_1300: UvrD/REP family helicase [K03657; EC 5.6.2.4]
- rep (CSHOW_0973): ATP-dependent DNA helicase [K03657; EC 5.6.2.4]
- xseA (CSHOW_0281): exodeoxyribonuclease VII, large subunit [K03601; EC 3.1.11.6]
- xseB (CSHOW_0819): exodeoxyribonuclease VII, small subunit [K03602; EC 3.1.11.6]
- recJ (CSHOW_2033): single-stranded DNA-specific exonuclease [K07462; EC 3.1.-.-]
- ssb (CSHOW_0748): single-stranded DNA binding protein [K03111]
- dnaE (CSHOW_0593): DNA polymerase III, alpha subunit [K02337; EC 2.7.7.7]
- dnaN (CSHOW_0002): DNA polymerase III, beta subunit [K02338; EC 2.7.7.7]
- dnaX (CSHOW_1565): DNA polymerase III, gamma and tau subunits [K02343; EC 2.7.7.7]
- holA (CSHOW_0750): DNA polymerase III, delta subunit [K02340; EC 2.7.7.7]
- holB (CSHOW_0772): DNA polymerase III, delta prime subunit [K02341; EC 2.7.7.7]
- dnaQ (CSHOW_1274): DNA polymerase III, epsilon subunit [K02342; EC 2.7.7.7]
- ligA (CSHOW_0774): DNA ligase, NAD-dependent [K01972; EC 6.5.1.2]
